LPS core biosynthesis in Hyphomonas polymorpha PS728

Class: Bacterial outer membrane biogenesis. Proteins placed by automatic annotation (unreviewed entries).

Member: D-glycero-beta-D-manno-heptose 1-phosphate adenylyltransferase (EC 2.7.7.70); D-glycero-beta-D-manno-heptose-7-phosphate kinase (EC 2.7.1.167). Genes: hldE (HPO_13597, A0A062VGP2)
  D-glycero-beta-D-manno-heptose 1-phosphate + ATP + H(+) = ADP-D-glycero-beta-D-manno-heptose + diphosphate [RHEA:27465]
  D-glycero-beta-D-manno-heptose 7-phosphate + ATP = D-glycero-beta-D-manno-heptose 1,7-bisphosphate + ADP + H(+) [RHEA:27473]
Member: lipid IVA 3-deoxy-D-manno-octulosonic acid transferase (EC 2.4.99.12). Genes: HPO_00835 (A0A062VDC7)
  lipid IVA (E. coli) + CMP-3-deoxy-beta-D-manno-octulosonate = alpha-Kdo-(2->6)-lipid IVA (E. coli) + CMP + H(+) [RHEA:28066]
